Quorum sensing - Halosquirtibacter xylanolyticus
KEGG pathway hxy02024
Organism: Halosquirtibacter xylanolyticus (Prokaryotes > Bacteria > Bacteroidota > Halosquirtibacter)
Genes are placed on KEGG's reference pathway by orthology. The organism may not use every step.
Only part of this genome's gene assignments is listed here.
Class: Cellular Processes > Cellular community - prokaryotes

[Genes]
- K5X82_08670: long-chain fatty acid--CoA ligase [K01897; EC 6.2.1.3]
- secA (K5X82_04325): preprotein translocase subunit SecA [K03070; EC 7.4.2.8]
- secE (K5X82_17625): preprotein translocase subunit SecE [K03073]
- secG (K5X82_10385): preprotein translocase subunit SecG [K03075]
- secY (K5X82_06640): preprotein translocase subunit SecY [K03076]
- ffh (K5X82_03920): signal recognition particle subunit SRP54 [K03106; EC 3.6.5.4]
- ftsY (K5X82_18060): fused signal recognition particle receptor [K03110]
- yajC (K5X82_02515): preprotein translocase subunit YajC [K03210]
- yidC (K5X82_08690): YidC/Oxa1 family membrane protein insertase [K03217]
- ribD (K5X82_09800): diaminohydroxyphosphoribosylaminopyrimidine deaminase / 5-amino-6-(5-phosphoribosylamino)uracil reductase [K11752; EC 3.5.4.26, 1.1.1.193]
- secDF (K5X82_10210): SecD/SecF fusion protein [K12257]
